Phytohormone action > cytokinin > biosynthesis > adenylate isopentenyltransferase
Triticum aestivum, MapMan bin assignment (PLAZA 5.0)

Identifier: 11.4.1.1
Parent bin: Phytohormone action > cytokinin > biosynthesis

Genes assigned to this bin (16):
LOC123108136, LOC123144059, LOC101290602, LOC123065576, LOC123067418, LOC123180738, LOC101290601, LOC123086777, LOC123117349, LOC123120515, LOC101290678, LOC123101319, TraesCS3A03G0313600, LOC123175463, LOC123114770, LOC123058494
